Organism: Neotamlana nanhaiensis. Proteins placed by automatic annotation (unreviewed entries).

Sub-pathway: heme O from protoheme
Step 1 of 1: heme o synthase (EC 2.5.1.141). Genes: ctaB (PK35_09570, A0A0D7W3N2)
  heme b + (2E,6E)-farnesyl diphosphate + H2O = Fe(II)-heme o + diphosphate [RHEA:28070]

Pathway: heme O biosynthesis (porphyrin-containing compound metabolism) in Neotamlana nanhaiensis.
